Organism: Musa acuminata
Source: BananaCyc enzyme list, placed on PMN pathways by enzyme name (computationally predicted pathway/genome database)

Reactions in order:
1. glycerone phosphate + NAD(P)H + H+ => sn-glycerol 3-phosphate + NAD(P)+ (EC 1.1.1.94)
   no enzyme is linked to this step in the database
2. an acyl-[acyl-carrier protein] + sn-glycerol 3-phosphate => a 2-lysophosphatidate + a soluble [acyl-carrier protein] (EC 2.3.1.15)
   enzyme: acyl-acp:sn-glycerol-3-phosphate 1-O-acyltransferase, encoded by MA05_G14860, MA10_G13960, MA10_G22390, MA10_G26580, MA05_G23370, MA05_G29560, MA11_G14660, MA11_G19270, MA03_G16740, MA03_G18650, MA06_G36010, MA03_G24510, MA03_G25580, MA07_G05670, MA02_G11580, MA08_G06170, MA02_G18170, MA00_G02510, MA08_G27730, MA04_G33960, MA05_G03390
3. a 2-lysophosphatidate + an acyl-[acyl-carrier protein] => a phosphatidate + a soluble [acyl-carrier protein] (EC 2.3.1.51)
   no enzyme is linked to this step in the database
4. CTP + a phosphatidate + H+ => a CDP-diacylglycerol + diphosphate (EC 2.7.7.41)
   enzyme: CTP:phosphatidate cytidyltransferase, encoded by MA10_G09890, MA01_G10100, MA01_G15450, MA03_G24320, MA04_G25600, MA04_G25640, MA09_G25830
5. a CDP-diacylglycerol + sn-glycerol 3-phosphate => CMP + a phosphatidylglycerophosphate + H+ (EC 2.7.8.5)
   enzyme: phosphatidylglycerophosphate synthase, encoded by MA10_G07150, MA06_G23900, MA07_G24100, MA08_G01830
6. a phosphatidylglycerophosphate + H2O => a phosphatidylglycerol + phosphate (EC 3.1.3.27)
   enzyme: phosphatidylglycerophosphatase, encoded by MA09_G25530

Genes (33): MA05_G14860, MA10_G13960, MA10_G22390, MA10_G26580, MA05_G23370, MA05_G29560, MA11_G14660, MA11_G19270, MA03_G16740, MA03_G18650, MA06_G36010, MA03_G24510, MA03_G25580, MA07_G05670, MA02_G11580, MA08_G06170, MA02_G18170, MA00_G02510, MA08_G27730, MA04_G33960, MA05_G03390, MA10_G09890, MA01_G10100, MA01_G15450, MA03_G24320, MA04_G25600, MA04_G25640, MA09_G25830, MA10_G07150, MA06_G23900, MA07_G24100, MA08_G01830, MA09_G25530

This is the pathway phosphatidylglycerol biosynthesis I (plastidic)

Identifier: PWY4FS-7
Pathway class: Phosphatidylglycerol Biosynthesis
Sub-pathways: CDP-diacylglycerol biosynthesis II
Evidence in the reference record: computational

Summary (from the reference record of this pathway):
This pathway occurs in the plastid. Plastid envelop and thylakoid membranes are predominated by glycolipids. Phosphatidylglycerol is the the only phospholipid found in chloroplast thylakoids, and is critical for the structural and functional integrity of the thylakoid membranes. In this pathway, phosphatidylglycerol is assembled de novo from the newly synthesized fatty acids (acyl-ACPs) within the plastid. It is also referred as the prokaryotic pathway. In Arabidopsis, this pathway accounts for about 85% of phosphatidylglycerol in the plastid.
